Pathway: Cyanoamino acid metabolism - Kangiella sediminilitoris
KEGG pathway ksd00460
Organism: Kangiella sediminilitoris (Prokaryotes > Bacteria > other Gammaproteobacteria > Kangiella)
The steps and any description are KEGG's general ones. This genome's genes are matched to them by orthology.
Class: Metabolism > Metabolism of other amino acids

[Reactions]
  L-Asparagine => L-Aspartate. L-Asparagine + H2O <=> L-Aspartate + Ammonia (R00485, EC 3.5.1.1). Catalysed by L-asparaginase: KS2013_1055; L-asparaginase / beta-aspartyl-peptidase: KS2013_761.
  3-Cyano-L-alanine => gamma-Glutamyl-beta-cyanoalanine. 3-Cyano-L-alanine + L-Glutamate <=> gamma-Glutamyl-beta-cyanoalanine + H2O (R03970, EC 2.3.2.2). Catalysed by gamma-glutamyltranspeptidase / glutathione hydrolase: KS2013_1417, KS2013_884.
  3-Aminopropiononitrile => gamma-Glutamyl-beta-aminopropiononitrile. 3-Aminopropiononitrile + L-Glutamate <=> gamma-Glutamyl-beta-aminopropiononitrile + H2O (R03971, EC 2.3.2.2). Catalysed by gamma-glutamyltranspeptidase / glutathione hydrolase: KS2013_1417, KS2013_884.
  Glycine <=> L-Serine. 5,10-Methylenetetrahydrofolate + Glycine + H2O <=> Tetrahydrofolate + L-Serine (R00945, EC 2.1.2.1). Catalysed by glycine hydroxymethyltransferase: KS2013_1953.
